Pathway: Homologous recombination - Boudabousia tangfeifanii
KEGG pathway avu03440
Organism: Boudabousia tangfeifanii (Prokaryotes > Bacteria > Actinomycetota > Boudabousia)
Derived from the reference map by orthology, which does not show that the pathway is active here.
Class: Genetic Information Processing > Replication and repair

Homologous recombination (HR) is essential for the accurate repair of DNA double-strand breaks (DSBs), potentially lethal lesions. HR takes place in the late S-G2 phase of the cell cycle and involves the generation of a single-stranded region of DNA, followed by strand invasion, formation of a Holliday junction, DNA synthesis using the intact strand as a template, branch migration and resolution. It is investigated that RecA/Rad51 family proteins play a central role. The breast cancer susceptibility protein Brca2 and the RecQ helicase BLM (Bloom syndrome mutated) are tumor suppressors that maintain genome integrity, at least in part, through HR.

Genes:
* BK816_03045: hypothetical protein [K03111]
* BK816_08905: single-stranded DNA-binding protein [K03111]
* BK816_00015: DNA replication/repair protein RecF [K03629]
* BK816_06060: DNA repair protein RecO [K03584]
* BK816_00875: recombination protein RecR [K06187]
* BK816_05805: recombinase RecA [K03553]
* BK816_04020: DNA polymerase I [K02335; EC 2.7.7.7]
* BK816_04550: Holliday junction DNA helicase RuvA [K03550]
* BK816_04545: Holliday junction DNA helicase RuvB [K03551; EC 5.6.2.4]
* BK816_04555: crossover junction endodeoxyribonuclease RuvC [K01159; EC 3.1.21.10]
* BK816_05550: hypothetical protein [K03655; EC 5.6.2.4]
* BK816_05615: DNA polymerase III subunit alpha [K02337; EC 2.7.7.7]
* BK816_00010: DNA polymerase III subunit beta [K02338; EC 2.7.7.7]
* BK816_06175: DNA polymerase III subunit delta [K02340; EC 2.7.7.7]
* BK816_08135: hypothetical protein [K02341; EC 2.7.7.7]
* BK816_01630: DNA polymerase III subunit epsilon [K02342; EC 2.7.7.7]
* BK816_02490: hypothetical protein [K02342; EC 2.7.7.7]
* BK816_04385: hypothetical protein [K04066; EC 5.6.2.4]
